# Nutrient uptake > metal homeostasis > copper > regulation > copper homeostasis co-regulator (KIN17)

Organism: Phyllostachys edulis
Source: MapMan bin assignment (PLAZA 5.0)

Genes assigned to this bin (1):
- PH02Gene29398

Identifier: 25.4.3.1.2
Parent bin: Nutrient uptake > metal homeostasis > copper > regulation
